Peptidoglycan biosynthesis in Heyndrickxia shackletonii

Class: Cell wall biogenesis. Proteins placed by automatic annotation (unreviewed entries).

Member: D-alanine--D-alanine ligase (EC 6.3.2.4). Genes: ddl (AN964_18825, A0A0Q3WSP6), ddl (AN964_03090, A0A0Q3WWF3)
  2 D-alanine + ATP = D-alanyl-D-alanine + ADP + phosphate + H(+) [RHEA:11224]
Member: UDP-N-acetylmuramate dehydrogenase (EC 1.3.1.98). Genes: murB (AN964_21940, A0A0Q3WSI7)
  UDP-N-acetyl-alpha-D-muramate + NADP(+) = UDP-N-acetyl-3-O-(1-carboxyvinyl)-alpha-D-glucosamine + NADPH + H(+) [RHEA:12248]
Member: glutamate racemase (EC 5.1.1.3). Genes: murI (AN964_07570, A0A0Q3WW18)
  L-glutamate = D-glutamate [RHEA:12813]
Member: UDP-N-acetylmuramoyl-L-alanine--D-glutamate ligase (EC 6.3.2.9). Genes: murD (AN964_15215, A0A0Q3WZC0)
  UDP-N-acetyl-alpha-D-muramoyl-L-alanine + D-glutamate + ATP = UDP-N-acetyl-alpha-D-muramoyl-L-alanyl-D-glutamate + ADP + phosphate + H(+) [RHEA:16429]
Member: UDP-N-acetylglucosamine 1-carboxyvinyltransferase (EC 2.5.1.7). Genes: murA (AN964_18980, A0A0Q3TAL0), murA (AN964_19155, A0A0Q3WTH2), murA (AN964_13640, A0A0Q3WZR6)
  phosphoenolpyruvate + UDP-N-acetyl-alpha-D-glucosamine = UDP-N-acetyl-3-O-(1-carboxyvinyl)-alpha-D-glucosamine + phosphate [RHEA:18681]
Member: UDP-N-acetylmuramate--L-alanine ligase (EC 6.3.2.8). Genes: murC (AN964_07055, A0A0Q3WWT3)
  UDP-N-acetyl-alpha-D-muramate + L-alanine + ATP = UDP-N-acetyl-alpha-D-muramoyl-L-alanine + ADP + phosphate + H(+) [RHEA:23372]
Member: UDP-N-acetylmuramoyl-L-alanyl-D-glutamate--2,6-diaminopimelate ligase (EC 6.3.2.13). Genes: murE (AN964_08625, A0A0Q3TIX6), murE (AN964_15230, A0A0Q3WX70)
  UDP-N-acetyl-alpha-D-muramoyl-L-alanyl-D-glutamate + meso-2,6-diaminopimelate + ATP = UDP-N-acetyl-alpha-D-muramoyl-L-alanyl-gamma-D-glutamyl-meso-2,6-diaminopimelate + ADP + phosphate + H(+) [RHEA:23676]
Member: UDP-N-acetylmuramoyl-tripeptide--D-alanyl-D-alanine ligase (EC 6.3.2.10). Genes: murF (AN964_18820, A0A0Q3WT79)
  D-alanyl-D-alanine + UDP-N-acetyl-alpha-D-muramoyl-L-alanyl-gamma-D-glutamyl-meso-2,6-diaminopimelate + ATP = UDP-N-acetyl-alpha-D-muramoyl-L-alanyl-gamma-D-glutamyl-meso-2,6-diaminopimeloyl-D-alanyl-D-alanine + ADP + phosphate + H(+) [RHEA:28374]
Member: phospho-N-acetylmuramoyl-pentapeptide-transferase (EC 2.7.8.13). Genes: mraY (AN964_15220, A0A0Q3TL62)
  UDP-N-acetyl-alpha-D-muramoyl-L-alanyl-gamma-D-glutamyl-meso-2,6-diaminopimeloyl-D-alanyl-D-alanine + di-trans,octa-cis-undecaprenyl phosphate = di-trans,octa-cis-undecaprenyl diphospho-N-acetyl-alpha-D-muramoyl-L-alanyl-D-glutamyl-meso-2,6-diaminopimeloyl-D-alanyl-D-alanine + UMP [RHEA:28386]
Member: undecaprenyldiphospho-muramoylpentapeptide beta-N-acetylglucosaminyltransferase (EC 2.4.1.227). Genes: murG (AN964_15205, A0A0Q3TL61), murG (AN964_13285, A0A0Q3WYP5)
  di-trans,octa-cis-undecaprenyl diphospho-N-acetyl-alpha-D-muramoyl-L-alanyl-D-glutamyl-meso-2,6-diaminopimeloyl-D-alanyl-D-alanine + UDP-N-acetyl-alpha-D-glucosamine = di-trans,octa-cis-undecaprenyl diphospho-[N-acetyl-alpha-D-glucosaminyl-(1->4)]-N-acetyl-alpha-D-muramoyl-L-alanyl-D-glutamyl-meso-2,6-diaminopimeloyl-D-alanyl-D-alanine + UDP + H(+) [RHEA:31227]
Other members. Genes: AN964_08115 (A0A0Q3THN2), AN964_08525 (A0A0Q3THV2), AN964_09135 (A0A0Q3TI80), murJ (AN964_11385, A0A0Q3TJB5), amj (AN964_03020, A0A0Q3WPE8), AN964_20370 (A0A0Q3WSV6), AN964_09200 (A0A0Q3WWC7), AN964_08520 (A0A0Q3WX56), AN964_15235 (A0A0Q3WYG0), AN964_13035 (A0A0Q3WYZ7), AN964_15240 (A0A0Q3WZA4), AN964_04735 (A0A0Q3X0Y3)
